# alpha-Linolenic acid metabolism - Teredinibacter turnerae
KEGG pathway ttu00592
Organism: Teredinibacter turnerae (Prokaryotes > Bacteria > other Gammaproteobacteria > Teredinibacter)
Projected from a reference pathway through KEGG orthologs, so not all of it need apply to this organism.
Class: Metabolism > Lipid metabolism

## Reactions
* 3-Oxo-OPC8-CoA => OPC6-CoA. OPC6-CoA + Acetyl-CoA <=> CoA + 3-Oxo-OPC8-CoA (R07891, EC 2.3.1.16). Catalysed by acetyl-CoA acyltransferase: fadA (TERTU_1621).
* 3-Oxo-OPC6-CoA => OPC4-CoA. OPC4-CoA + Acetyl-CoA <=> CoA + 3-Oxo-OPC6-CoA (R07895, EC 2.3.1.16). Catalysed by acetyl-CoA acyltransferase: fadA.
* 3-Oxo-OPC4-CoA => (+)-7-Isojasmonic acid CoA. (+)-7-Isojasmonic acid CoA + Acetyl-CoA <=> CoA + 3-Oxo-OPC4-CoA (R07899, EC 2.3.1.16). Catalysed by acetyl-CoA acyltransferase: fadA.
